Fatty acid biosynthesis - Bacillus nitratireducens
KEGG pathway bnt00061
Organism: Bacillus nitratireducens (Prokaryotes > Bacteria > Bacilli > Bacillus)
The steps and any description are KEGG's general ones. This genome's genes are matched to them by orthology.
Class: Metabolism > Lipid metabolism

## Fatty acid biosynthesis, elongation (module M00083, complete in this genome)
(1) Acetyl-[acyl-carrier protein] + Malonyl-[acyl-carrier protein] => Acetoacetyl-[acp]. Acetyl-[acyl-carrier protein] + Malonyl-[acyl-carrier protein] <=> Acetoacetyl-[acp] + CO2 + Acyl-carrier protein (R04355, EC 2.3.1.179). Catalysed by 3-oxoacyl-[acyl-carrier-protein] synthase II: fabF (GSN03_06040).
(2) Acetoacetyl-[acp] <=> (3R)-3-Hydroxybutanoyl-[acyl-carrier protein]. (3R)-3-Hydroxybutanoyl-[acyl-carrier protein] + NADP+ <=> Acetoacetyl-[acp] + NADPH + H+ (R04533, EC 1.1.1.100). Catalysed by 3-oxoacyl-[acyl-carrier protein] reductase: GSN03_08975, GSN03_15200, GSN03_15870, fabG (GSN03_16810), GSN03_17865, fabG (GSN03_18185), GSN03_21980.
(3) (3R)-3-Hydroxybutanoyl-[acyl-carrier protein] <=> But-2-enoyl-[acyl-carrier protein]. (3R)-3-Hydroxybutanoyl-[acyl-carrier protein] <=> But-2-enoyl-[acyl-carrier protein] + H2O (R04428, EC 4.2.1.59). Catalysed by 3-hydroxyacyl-[acyl-carrier-protein] dehydratase: GSN03_14025, fabZ (GSN03_25130).
(4) But-2-enoyl-[acyl-carrier protein] <=> Butyryl-[acp]. Butyryl-[acp] + NAD+ <=> But-2-enoyl-[acyl-carrier protein] + NADH + H+ (R04429, EC 1.3.1.9). Catalysed by enoyl-[acyl-carrier protein] reductase I: fabI (GSN03_06210). Alternatively: Butyryl-[acp] + NADP+ <=> But-2-enoyl-[acyl-carrier protein] + NADPH + H+ (R04430, EC 1.3.1.10). Catalysed by enoyl-[acyl-carrier protein] reductase I: fabI.
(5) Butyryl-[acp] + Malonyl-[acyl-carrier protein] => 3-Oxohexanoyl-[acp]. Butyryl-[acp] + Malonyl-[acyl-carrier protein] <=> 3-Oxohexanoyl-[acp] + CO2 + Acyl-carrier protein (R04952, EC 2.3.1.179). Catalysed by 3-oxoacyl-[acyl-carrier-protein] synthase II: fabF.
(6) 3-Oxohexanoyl-[acp] <=> (3R)-3-Hydroxyhexanoyl-[acyl-carrier protein]. (3R)-3-Hydroxyhexanoyl-[acyl-carrier protein] + NADP+ <=> 3-Oxohexanoyl-[acp] + NADPH + H+ (R04953, EC 1.1.1.100). Catalysed by 3-oxoacyl-[acyl-carrier protein] reductase: GSN03_08975, GSN03_15200, GSN03_15870, fabG, GSN03_17865, GSN03_21980.
(7) (3R)-3-Hydroxyhexanoyl-[acyl-carrier protein] <=> trans-Hex-2-enoyl-[acp]. (3R)-3-Hydroxyhexanoyl-[acyl-carrier protein] <=> trans-Hex-2-enoyl-[acp] + H2O (R04954, EC 4.2.1.59). Catalysed by 3-hydroxyacyl-[acyl-carrier-protein] dehydratase: GSN03_14025, fabZ.
(8) trans-Hex-2-enoyl-[acp] <=> Hexanoyl-[acp]. Hexanoyl-[acp] + NAD+ <=> trans-Hex-2-enoyl-[acp] + NADH + H+ (R04955, EC 1.3.1.9). Catalysed by enoyl-[acyl-carrier protein] reductase I: fabI. Alternatively: Hexanoyl-[acp] + NADP+ <=> trans-Hex-2-enoyl-[acp] + NADPH + H+ (R04956, EC 1.3.1.10). Catalysed by enoyl-[acyl-carrier protein] reductase I: fabI.
(9) Hexanoyl-[acp] + Malonyl-[acyl-carrier protein] => 3-Oxooctanoyl-[acp]. Hexanoyl-[acp] + Malonyl-[acyl-carrier protein] <=> 3-Oxooctanoyl-[acp] + CO2 + Acyl-carrier protein (R04957, EC 2.3.1.179). Catalysed by 3-oxoacyl-[acyl-carrier-protein] synthase II: fabF.
(10) 3-Oxooctanoyl-[acp] <=> (3R)-3-Hydroxyoctanoyl-[acyl-carrier protein]. (3R)-3-Hydroxyoctanoyl-[acyl-carrier protein] + NADP+ <=> 3-Oxooctanoyl-[acp] + NADPH + H+ (R04536, EC 1.1.1.100). Catalysed by 3-oxoacyl-[acyl-carrier protein] reductase: GSN03_08975, GSN03_15200, GSN03_15870, fabG, GSN03_17865, GSN03_21980.
(11) (3R)-3-Hydroxyoctanoyl-[acyl-carrier protein] <=> trans-Oct-2-enoyl-[acp]. (3R)-3-Hydroxyoctanoyl-[acyl-carrier protein] <=> trans-Oct-2-enoyl-[acp] + H2O (R04537, EC 4.2.1.59). Catalysed by 3-hydroxyacyl-[acyl-carrier-protein] dehydratase: GSN03_14025, fabZ.
(12) trans-Oct-2-enoyl-[acp] <=> Octanoyl-[acp]. Octanoyl-[acp] + NAD+ <=> trans-Oct-2-enoyl-[acp] + NADH + H+ (R04958, EC 1.3.1.9). Catalysed by enoyl-[acyl-carrier protein] reductase I: fabI. Alternatively: Octanoyl-[acp] + NADP+ <=> trans-Oct-2-enoyl-[acp] + NADPH + H+ (R04959, EC 1.3.1.10). Catalysed by enoyl-[acyl-carrier protein] reductase I: fabI.
(13) Octanoyl-[acp] + Malonyl-[acyl-carrier protein] => 3-Oxodecanoyl-[acp]. Octanoyl-[acp] + Malonyl-[acyl-carrier protein] <=> 3-Oxodecanoyl-[acp] + CO2 + Acyl-carrier protein (R04960, EC 2.3.1.179). Catalysed by 3-oxoacyl-[acyl-carrier-protein] synthase II: fabF.
(14) 3-Oxodecanoyl-[acp] <=> (3R)-3-Hydroxydecanoyl-[acyl-carrier protein]. (3R)-3-Hydroxydecanoyl-[acyl-carrier protein] + NADP+ <=> 3-Oxodecanoyl-[acp] + NADPH (R04534, EC 1.1.1.100). Catalysed by 3-oxoacyl-[acyl-carrier protein] reductase: GSN03_08975, GSN03_15200, GSN03_15870, fabG, GSN03_17865, GSN03_21980.
(15) (3R)-3-Hydroxydecanoyl-[acyl-carrier protein] <=> trans-Dec-2-enoyl-[acp]. (3R)-3-Hydroxydecanoyl-[acyl-carrier protein] <=> trans-Dec-2-enoyl-[acp] + H2O (R04535, EC 4.2.1.59). Catalysed by 3-hydroxyacyl-[acyl-carrier-protein] dehydratase: GSN03_14025, fabZ.
(16) trans-Dec-2-enoyl-[acp] <=> Decanoyl-[acp]. Decanoyl-[acp] + NAD+ <=> trans-Dec-2-enoyl-[acp] + NADH + H+ (R04961, EC 1.3.1.9). Catalysed by enoyl-[acyl-carrier protein] reductase I: fabI. Alternatively: Decanoyl-[acp] + NADP+ <=> trans-Dec-2-enoyl-[acp] + NADPH + H+ (R04962, EC 1.3.1.10). Catalysed by enoyl-[acyl-carrier protein] reductase I: fabI.
(17) Decanoyl-[acp] + Malonyl-[acyl-carrier protein] => 3-Oxododecanoyl-[acp]. Decanoyl-[acp] + Malonyl-[acyl-carrier protein] <=> 3-Oxododecanoyl-[acp] + CO2 + Acyl-carrier protein (R04963, EC 2.3.1.179). Catalysed by 3-oxoacyl-[acyl-carrier-protein] synthase II: fabF.
(18) 3-Oxododecanoyl-[acp] <=> (3R)-3-Hydroxydodecanoyl-[acyl-carrier protein]. (3R)-3-Hydroxydodecanoyl-[acyl-carrier protein] + NADP+ <=> 3-Oxododecanoyl-[acp] + NADPH + H+ (R04964, EC 1.1.1.100). Catalysed by 3-oxoacyl-[acyl-carrier protein] reductase: GSN03_08975, GSN03_15200, GSN03_15870, fabG, GSN03_17865, GSN03_21980.
(19) (3R)-3-Hydroxydodecanoyl-[acyl-carrier protein] <=> trans-Dodec-2-enoyl-[acp]. (3R)-3-Hydroxydodecanoyl-[acyl-carrier protein] <=> trans-Dodec-2-enoyl-[acp] + H2O (R04965, EC 4.2.1.59). Catalysed by 3-hydroxyacyl-[acyl-carrier-protein] dehydratase: GSN03_14025, fabZ.
(20) trans-Dodec-2-enoyl-[acp] <=> Dodecanoyl-[acyl-carrier protein]. Dodecanoyl-[acyl-carrier protein] + NAD+ <=> trans-Dodec-2-enoyl-[acp] + NADH + H+ (R04724, EC 1.3.1.9). Catalysed by enoyl-[acyl-carrier protein] reductase I: fabI. Alternatively: Dodecanoyl-[acyl-carrier protein] + NADP+ <=> trans-Dodec-2-enoyl-[acp] + NADPH + H+ (R04725, EC 1.3.1.10). Catalysed by enoyl-[acyl-carrier protein] reductase I: fabI.
(21) Dodecanoyl-[acyl-carrier protein] + Malonyl-[acyl-carrier protein] => 3-Oxotetradecanoyl-[acp]. Dodecanoyl-[acyl-carrier protein] + Malonyl-[acyl-carrier protein] <=> 3-Oxotetradecanoyl-[acp] + CO2 + Acyl-carrier protein (R04726, EC 2.3.1.179). Catalysed by 3-oxoacyl-[acyl-carrier-protein] synthase II: fabF.
(22) 3-Oxotetradecanoyl-[acp] <=> (3R)-3-Hydroxytetradecanoyl-[acyl-carrier protein]. (3R)-3-Hydroxytetradecanoyl-[acyl-carrier protein] + NADP+ <=> 3-Oxotetradecanoyl-[acp] + NADPH + H+ (R04566, EC 1.1.1.100). Catalysed by 3-oxoacyl-[acyl-carrier protein] reductase: GSN03_08975, GSN03_15200, GSN03_15870, fabG, GSN03_17865, GSN03_21980.
(23) (3R)-3-Hydroxytetradecanoyl-[acyl-carrier protein] <=> trans-Tetradec-2-enoyl-[acp]. (3R)-3-Hydroxytetradecanoyl-[acyl-carrier protein] <=> trans-Tetradec-2-enoyl-[acp] + H2O (R04568, EC 4.2.1.59). Catalysed by 3-hydroxyacyl-[acyl-carrier-protein] dehydratase: GSN03_14025, fabZ.
(24) trans-Tetradec-2-enoyl-[acp] <=> Tetradecanoyl-[acp]. Tetradecanoyl-[acp] + NAD+ <=> trans-Tetradec-2-enoyl-[acp] + NADH + H+ (R04966, EC 1.3.1.9). Catalysed by enoyl-[acyl-carrier protein] reductase I: fabI. Alternatively: Tetradecanoyl-[acp] + NADP+ <=> trans-Tetradec-2-enoyl-[acp] + NADPH + H+ (R04967, EC 1.3.1.10). Catalysed by enoyl-[acyl-carrier protein] reductase I: fabI.
(25) Tetradecanoyl-[acp] + Malonyl-[acyl-carrier protein] => 3-Oxohexadecanoyl-[acp]. Tetradecanoyl-[acp] + Malonyl-[acyl-carrier protein] <=> 3-Oxohexadecanoyl-[acp] + CO2 + Acyl-carrier protein (R04968, EC 2.3.1.179). Catalysed by 3-oxoacyl-[acyl-carrier-protein] synthase II: fabF.
(26) 3-Oxohexadecanoyl-[acp] <=> (3R)-3-Hydroxypalmitoyl-[acyl-carrier protein]. (3R)-3-Hydroxypalmitoyl-[acyl-carrier protein] + NADP+ <=> 3-Oxohexadecanoyl-[acp] + NADPH + H+ (R04543, EC 1.1.1.100). Catalysed by 3-oxoacyl-[acyl-carrier protein] reductase: GSN03_08975, GSN03_15200, GSN03_15870, fabG, GSN03_17865, GSN03_21980.
(27) (3R)-3-Hydroxypalmitoyl-[acyl-carrier protein] <=> trans-Hexadec-2-enoyl-[acp]. (3R)-3-Hydroxypalmitoyl-[acyl-carrier protein] <=> trans-Hexadec-2-enoyl-[acp] + H2O (R04544, EC 4.2.1.59). Catalysed by 3-hydroxyacyl-[acyl-carrier-protein] dehydratase: GSN03_14025, fabZ.
(28) trans-Hexadec-2-enoyl-[acp] <=> Hexadecanoyl-[acp]. Hexadecanoyl-[acp] + NAD+ <=> trans-Hexadec-2-enoyl-[acp] + NADH + H+ (R04969, EC 1.3.1.9). Catalysed by enoyl-[acyl-carrier protein] reductase I: fabI. Alternatively: Hexadecanoyl-[acp] + NADP+ <=> trans-Hexadec-2-enoyl-[acp] + NADPH + H+ (R04970, EC 1.3.1.10). Catalysed by enoyl-[acyl-carrier protein] reductase I: fabI.

## Fatty acid biosynthesis, initiation (module M00082, complete in this genome)
(1) Acetyl-CoA <=> Malonyl-CoA. ATP + Acetyl-CoA + HCO3- <=> ADP + Orthophosphate + Malonyl-CoA (R00742, EC 6.4.1.2). Catalysed by acetyl-CoA carboxylase, biotin carboxylase subunit: GSN03_12355, accC (GSN03_19890); acetyl-CoA carboxylase carboxyl transferase subunit alpha: accA (GSN03_21860); acetyl-CoA carboxylase carboxyl transferase subunit beta: GSN03_21865; acetyl-CoA carboxylase biotin carboxyl carrier protein: GSN03_12360, accB (GSN03_19895).
(2) Malonyl-CoA => Malonyl-[acyl-carrier protein]. Malonyl-CoA + Acyl-carrier protein <=> CoA + Malonyl-[acyl-carrier protein] (R01626, EC 2.3.1.39). Catalysed by [acyl-carrier-protein] S-malonyltransferase: fabD (GSN03_18190).
(3) From the substrate of step 1: Acetyl-CoA => Acetyl-[acyl-carrier protein]. Reaction R01624. No gene is listed for this step.
(4) Acetyl-[acyl-carrier protein] + Malonyl-[acyl-carrier protein] => Acetoacetyl-[acp]. Reaction R04355 (fabF), as in step 1 of module M00083.
  Alternative to steps 3-4: Acetyl-CoA + Malonyl-[acyl-carrier protein] => Acetoacetyl-[acp]. Acetyl-CoA + Malonyl-[acyl-carrier protein] <=> Acetoacetyl-[acp] + CoA + CO2 (R10707, EC 2.3.1.180). Catalysed by 3-oxoacyl-[acyl-carrier-protein] synthase III: fabH (GSN03_06035), fabH (GSN03_08895).

## Further reactions
  Hexadecanoic acid => Palmitoyl-CoA. ATP + Hexadecanoic acid + CoA <=> AMP + Palmitoyl-CoA + Diphosphate (R01280, EC 6.2.1.3). Catalysed by long-chain-fatty-acid---CoA ligase: GSN03_05690, GSN03_21500.
  Acyl-[acyl-carrier protein] + Malonyl-[acyl-carrier protein] => 3-Oxoacyl-[acyl-carrier protein]. Acyl-[acyl-carrier protein] + Malonyl-[acyl-carrier protein] <=> 3-Oxoacyl-[acyl-carrier protein] + CO2 + Acyl-carrier protein (R02768, EC 2.3.1.179). Catalysed by 3-oxoacyl-[acyl-carrier-protein] synthase II: fabF.
  3-Oxoacyl-[acyl-carrier protein] <=> (3R)-3-Hydroxyacyl-[acyl-carrier protein]. (3R)-3-Hydroxyacyl-[acyl-carrier protein] + NADP+ <=> 3-Oxoacyl-[acyl-carrier protein] + NADPH + H+ (R02767, EC 1.1.1.100). Catalysed by 3-oxoacyl-[acyl-carrier protein] reductase: GSN03_08975, GSN03_15200, GSN03_15870, fabG, GSN03_17865, GSN03_21980.
  (3R)-3-Hydroxyacyl-[acyl-carrier protein] <=> trans-2,3-Dehydroacyl-[acyl-carrier protein]. (3R)-3-Hydroxyacyl-[acyl-carrier protein] <=> trans-2,3-Dehydroacyl-[acyl-carrier protein] + H2O (R10208, EC 4.2.1.59). Catalysed by 3-hydroxyacyl-[acyl-carrier-protein] dehydratase: GSN03_14025, fabZ.
  trans-2,3-Dehydroacyl-[acyl-carrier protein] <=> Acyl-[acyl-carrier protein]. Acyl-[acyl-carrier protein] + NAD+ <=> trans-2,3-Dehydroacyl-[acyl-carrier protein] + NADH + H+ (R01403, EC 1.3.1.9). Catalysed by enoyl-[acyl-carrier protein] reductase I: fabI.
  trans-2,3-Dehydroacyl-[acyl-carrier protein] <=> Acyl-[acyl-carrier protein]. Acyl-[acyl-carrier protein] + NADP+ <=> trans-2,3-Dehydroacyl-[acyl-carrier protein] + NADPH + H+ (R01404, EC 1.3.1.10). Catalysed by enoyl-[acyl-carrier protein] reductase I: fabI.
  Hexadecanoyl-[acp] + Malonyl-[acyl-carrier protein] => 3-Oxostearoyl-[acp]. Hexadecanoyl-[acp] + Malonyl-[acyl-carrier protein] <=> 3-Oxostearoyl-[acp] + Acyl-carrier protein + CO2 (R07762, EC 2.3.1.179). Catalysed by 3-oxoacyl-[acyl-carrier-protein] synthase II: fabF.
  3-Oxostearoyl-[acp] <=> (3R)-3-Hydroxyoctadecanoyl-[acyl-carrier protein]. 3-Oxostearoyl-[acp] + NADPH + H+ <=> (3R)-3-Hydroxyoctadecanoyl-[acyl-carrier protein] + NADP+ (R07763, EC 1.1.1.100). Catalysed by 3-oxoacyl-[acyl-carrier protein] reductase: GSN03_08975, GSN03_15200, GSN03_15870, fabG, GSN03_17865, GSN03_21980.
  (3R)-3-Hydroxyoctadecanoyl-[acyl-carrier protein] <=> (2E)-Octadecenoyl-[acp]. (3R)-3-Hydroxyoctadecanoyl-[acyl-carrier protein] <=> (2E)-Octadecenoyl-[acp] + H2O (R07764, EC 2.3.1.-, 4.2.1.-). Catalysed by 3-hydroxyacyl-[acyl-carrier-protein] dehydratase: GSN03_14025, fabZ.
  (2E)-Octadecenoyl-[acp] <=> Octadecanoyl-[acyl-carrier protein]. (2E)-Octadecenoyl-[acp] + NADH + H+ <=> Octadecanoyl-[acyl-carrier protein] + NAD+ (R07765, EC 1.3.1.9). Catalysed by enoyl-[acyl-carrier protein] reductase I: fabI.
  Long-chain fatty acid => Long-chain acyl-CoA. ATP + Long-chain fatty acid + CoA <=> AMP + Diphosphate + Long-chain acyl-CoA (R00390, EC 6.2.1.3). Catalysed by long-chain-fatty-acid---CoA ligase: GSN03_05690, GSN03_21500.

## Other genes on the map
  acpP (GSN03_18180): acyl carrier protein [K02078]

## Modules complete in this genome
  beta-Oxidation, acyl-CoA synthesis (M00086)
  Fatty acid biosynthesis, initiation (M00082)
  Fatty acid biosynthesis, elongation (M00083)
